MapMan bin: N-metabolism > nitrate metabolism
Species: Chlamydomonas reinhardtii
Database: MapMan bin assignment (MapMan 3, JGI v5.5)
Identifier: 12.1
Parent bin: N-metabolism
Child terms with annotated genes: N-metabolism > nitrate metabolism > nitrite reductase (1); N-metabolism > nitrate metabolism > NR (1)

N-metabolism > nitrate metabolism > nitrite reductase (1):
CHLRE_09g410750v5

N-metabolism > nitrate metabolism > NR (1):
- CHLRE_09g410950v5 (uncharacterized protein)
